Pathway: Taurine and hypotaurine metabolism - Mesorhizobium mediterraneum
KEGG pathway mmei00430
Organism: Mesorhizobium mediterraneum (Prokaryotes > Bacteria > Alphaproteobacteria > Mesorhizobium)
Projected from a reference pathway through KEGG orthologs, so not all of it need apply to this organism.
Class: Metabolism > Metabolism of other amino acids

Reactions:
Acetyl phosphate <=> Acetate. ATP + Acetate <=> ADP + Acetyl phosphate (R00315, EC 2.7.2.1). Catalysed by acetate kinase: LRP31_14375.
L-Glutamate => 2-Oxoglutarate. L-Glutamate + NAD+ + H2O <=> 2-Oxoglutarate + Ammonia + NADH + H+ (R00243, EC 1.4.1.2). Catalysed by glutamate dehydrogenase: LRP31_05400.
Taurine => 5-L-Glutamyl-taurine. (5-L-Glutamyl)-peptide + Taurine <=> Peptide + 5-L-Glutamyl-taurine (R01687, EC 2.3.2.2). Catalysed by gamma-glutamyltranspeptidase / glutathione hydrolase: ggt (LRP31_08260), ggt (LRP31_32065).
L-Alanine <=> Pyruvate. L-Alanine + NAD+ + H2O <=> Pyruvate + Ammonia + NADH + H+ (R00396, EC 1.4.1.1). Catalysed by alanine dehydrogenase: ald (LRP31_22050), LRP31_33495.
